Hexose metabolism in Crateriforma conspicua

Class: Carbohydrate metabolism. Proteins placed by automatic annotation (unreviewed entries).

Member: aldose 1-epimerase (EC 5.1.3.3). Genes: mro_4 (Pan14r_50730, A0A5C5XQQ1), mro_5 (Pan14r_54210, A0A5C5XSK9), mro_3 (Pan14r_50680, A0A5C5XVA4), mro_1 (Pan14r_13380, A0A5C5Y1G3), mro_2 (Pan14r_42640, A0A5C5Y8E9)
  alpha-D-glucose = beta-D-glucose [RHEA:10264]
